Organism: Chondrus crispus
Source: MapMan bin assignment (Mercator4 X4, Ensembl Plants 39)

Genes assigned to this bin (2):
- CHC_T00008666001 (Serine/threonine protein kinase)
- CHC_T00009319001 (Serine/threonine protein kinase Nuclear)

MapMan bin: Protein modification > phosphorylation > AGC kinase superfamily > AGC-VII/NDR kinase
Identifier: 18.8.6.4
Parent bin: Protein modification > phosphorylation > AGC kinase superfamily
